Carbohydrate-active enzymes of one genome, by CAZy family (locus or protein name [GenBank protein]).
Glycoside Hydrolases (GH) in 50 proteins; GlycosylTransferases (GT) in 41 proteins; Polysaccharide Lyases (PL) in 18 proteins; Carbohydrate Esterases (CE) in 7 proteins; Carbohydrate-Binding Modules (CBM) in 11 proteins

GH1
  JRZ87_01965 [QVH55378.1]
  JRZ87_18070 [QVH54289.1]
  JRZ87_18110 [QVH54297.1]
  JRZ87_12950 (AscB) [QVH53418.1]
  JRZ87_18075 [QVH54290.1]
GH2
  JRZ87_07515 [QVH56344.1]
GH3
  JRZ87_08905 (BglX) [QVH56588.1]
  JRZ87_13275 (NagZ) [QVH53476.1]
  JRZ87_09135 [QVH56626.1]
GH5
  JRZ87_04490 [QVH55819.1]
GH5+CBM5
  JRZ87_13800 [QVH53570.1]
GH8
  JRZ87_21365 [QVH54879.1]
GH19
  JRZ87_14815 [QVH57217.1]
  JRZ87_20220 [QVH54684.1]
GH23
  JRZ87_05065 (MltC) [QVH55912.1]
  JRZ87_16005 [QVH53947.1]
  JRZ87_19080 (SltY) [QVH54476.1]
  JRZ87_16445 (MltF) [QVH54022.1]
GH23+CBM50+CBM50
  JRZ87_16880 (MltD) [QVH54092.1]
GH24
  JRZ87_15955 [QVH53938.1]
GH28
  JRZ87_20805 [QVH54790.1]
  JRZ87_20800 [QVH54789.1]
  JRZ87_06005 [QVH56083.1]
GH31
  JRZ87_13245 [QVH53470.1]
GH32
  JRZ87_11165 [QVH57002.1]
  JRZ87_01815 [QVH55348.1]
GH33
  JRZ87_18500 [QVH54369.1]
GH36
  JRZ87_07950 [QVH56419.1]
GH42
  JRZ87_15395 [QVH53841.1]
GH43+CBM91
  JRZ87_03720 [QVH55682.1]
GH53
  JRZ87_15400 [QVH53842.1]
GH73
  JRZ87_13650 (FlgJ) [QVH53543.1]
GH77
  JRZ87_20410 (MalQ) [QVH54720.1]
GH91
  JRZ87_11155 [QVH57000.1]
GH102
  JRZ87_05185 (MltA) [QVH55933.1]
GH103
  JRZ87_03805 (MltB) [QVH55698.1]
  JRZ87_11865 [QVH53233.1]
GH104
  JRZ87_13815 [QVH53573.1]
GH105
  JRZ87_17720 [QVH54226.1]
  JRZ87_18425 [QVH54354.1]
GH186
  JRZ87_13440 [QVH57196.1]
GHnc
  JRZ87_04815 [QVH55870.1]
  JRZ87_04780 [QVH57075.1]
  JRZ87_07410 [QVH56326.1]
  JRZ87_14045 [QVH53608.1]
  JRZ87_13325 (MltG) [QVH53486.1]
GT1
  JRZ87_14350 [QVH53653.1]
  JRZ87_04165 [QVH55760.1]
GT2
  JRZ87_22105 (ArnC) [QVH57314.1]
  JRZ87_13435 (MdoH) [QVH53506.1]
  JRZ87_06925 [QVH56244.1]
  JRZ87_08675 [QVH56546.1]
  JRZ87_21970 [QVH54983.1]
  JRZ87_02685 [QVH55501.1]
  JRZ87_06930 [QVH56245.1]
  JRZ87_00765 [QVH55166.1]
  JRZ87_21385 (BcsA) [QVH54883.1]
  JRZ87_06935 [QVH56246.1]
  JRZ87_06895 [QVH56238.1]
GT4
  JRZ87_19310 [QVH54521.1]
  JRZ87_02690 [QVH57046.1]
  JRZ87_02695 [QVH55502.1]
  JRZ87_00775 [QVH55167.1]
  JRZ87_00790 [QVH55170.1]
GT5
  JRZ87_20445 (GlgA) [QVH54727.1]
GT9
  JRZ87_00780 [QVH55168.1]
  JRZ87_00805 (RfaF) [QVH55173.1]
  JRZ87_00800 (RfaC) [QVH55172.1]
  JRZ87_00795 (RfaQ) [QVH55171.1]
GT19
  JRZ87_05345 (LpxB) [QVH55965.1]
GT26
  JRZ87_20730 (RffM) [QVH54776.1]
GT28
  JRZ87_18680 (MurG) [QVH54400.1]
GT30
  JRZ87_00770 (WaaA) [QVH57019.1]
GT35
  JRZ87_20415 (MalP) [QVH54721.1]
  JRZ87_20440 (GlgP) [QVH54726.1]
GT41
  JRZ87_13545 [QVH53523.1]
GT51
  JRZ87_16725 (MrcB) [QVH54065.1]
  JRZ87_01630 (MtgA) [QVH55314.1]
  JRZ87_20330 (MrcA) [QVH54704.1]
GT56
  JRZ87_20740 [QVH54778.1]
GT81
  JRZ87_10875 [QVH56948.1]
GT83
  JRZ87_22120 (ArnT) [QVH55012.1]
GT84+GH189+GH94
  JRZ87_07965 [QVH56422.1]
GT119
  JRZ87_06350 (MrdB) [QVH56147.1]
  JRZ87_18685 (FtsW) [QVH54401.1]
GT120
  JRZ87_20735 (WzyE) [QVH54777.1]
GT121
  JRZ87_00785 [QVH55169.1]
PL1
  JRZ87_20245 [QVH54689.1]
  JRZ87_16400 [QVH54014.1]
  JRZ87_16405 [QVH54015.1]
  JRZ87_20250 [QVH54690.1]
  JRZ87_15920 (fragment) [QVH57230.1]
  JRZ87_02940 [QVH55546.1]
  JRZ87_20255 [QVH54691.1]
PL2
  JRZ87_11425 [QVH53163.1]
PL3
  JRZ87_15435 [QVH53846.1]
  JRZ87_11210 [QVH53127.1]
PL4
  JRZ87_04405 [QVH55805.1]
  JRZ87_10770 [QVH56928.1]
PL9
  JRZ87_09945 [QVH56771.1]
  JRZ87_13805 [QVH53571.1]
  JRZ87_21910 [QVH54973.1]
PL22
  JRZ87_11540 [QVH53184.1]
PL26
  JRZ87_08050 [QVH56437.1]
PL38
  JRZ87_01635 [QVH55315.1]
CE2
  JRZ87_12885 [QVH53410.1]
CE4
  JRZ87_17450 (PuuE) [QVH54182.1]
CE8
  JRZ87_09050 [QVH56615.1]
  JRZ87_16415 [QVH54017.1]
CE9
  JRZ87_06490 (NagA) [QVH56167.1]
CE11
  JRZ87_18655 (LpxC) [QVH54395.1]
CE12
  JRZ87_16410 [QVH54016.1]
CBM48+GH13
  JRZ87_20455 (GlgX) [QVH54729.1]
  JRZ87_20460 (GlgB) [QVH54730.1]
CBM50
  JRZ87_17625 (NlpD) [QVH57259.1]
  JRZ87_10290 (MepM) [QVH56837.1]
CBM50+CBM50
  JRZ87_19250 (AmiB) [QVH54510.1]
CBM63
  JRZ87_04485 [QVH55818.1]
  JRZ87_10910 [QVH57150.1]
CBM108
  JRZ87_08930 [QVH56593.1]

Together, these records describe Dickeya dianthicola 16MB01.